Methane metabolism - Aequorivita ciconiae
KEGG pathway aev00680
Organism: Aequorivita ciconiae (Prokaryotes > Bacteria > Bacteroidota > Aequorivita)
The steps and any description are KEGG's general ones. This genome's genes are matched to them by orthology.
Class: Metabolism > Energy metabolism

Serine biosynthesis, glycerate-3P => serine (module M00020, partly present)
Step 1: 3-Phospho-D-glycerate => 3-Phosphonooxypyruvate. 3-Phospho-D-glycerate + NAD+ <=> 3-Phosphonooxypyruvate + NADH + H+ (R01513, EC 1.1.1.95). Catalysed by D-3-phosphoglycerate dehydrogenase / 2-oxoglutarate reductase: EI546_01145, EI546_11535.
Step 2: 3-Phosphonooxypyruvate => O-Phospho-L-serine. O-Phospho-L-serine + 2-Oxoglutarate <=> 3-Phosphonooxypyruvate + L-Glutamate (R04173, EC 2.6.1.52). Catalysed by phosphoserine aminotransferase: serC (EI546_01150).
Step 3: O-Phospho-L-serine => L-Serine. Reaction R00582. No gene is listed for this step.

Formaldehyde assimilation, xylulose monophosphate pathway (module M00344, partly present)
Step 1: Formaldehyde => Glycerone. Reaction R01440. No gene is listed for this step.
Step 2: Glycerone => Glycerone phosphate. Reaction R01011. No gene is listed for this step.
Step 3: Glycerone phosphate <=> D-Fructose 1,6-bisphosphate. D-Fructose 1,6-bisphosphate <=> Glycerone phosphate + D-Glyceraldehyde 3-phosphate (R01068, EC 4.1.2.13). Catalysed by fructose-bisphosphate aldolase, class I: EI546_15765; fructose-bisphosphate aldolase, class II: EI546_14490.
Step 4: D-Fructose 1,6-bisphosphate => D-Fructose 6-phosphate. D-Fructose 1,6-bisphosphate + H2O <=> D-Fructose 6-phosphate + Orthophosphate (R00762, EC 3.1.3.11). Catalysed by fructose-1,6-bisphosphatase I: EI546_11135.

Further reactions
- Glycine => L-Serine. 5,10-Methylenetetrahydrofolate + Glycine + H2O <=> Tetrahydrofolate + L-Serine (R00945, EC 2.1.2.1). Catalysed by glycine hydroxymethyltransferase: EI546_06740.
- 2-Phospho-D-glycerate <=> Phosphoenolpyruvate. 2-Phospho-D-glycerate <=> Phosphoenolpyruvate + H2O (R00658, EC 4.2.1.11). Catalysed by enolase 1/2/3: EI546_07325.
- Oxaloacetate => (S)-Malate. (S)-Malate + NAD+ <=> Oxaloacetate + NADH + H+ (R00342, EC 1.1.1.37). Catalysed by malate dehydrogenase: mdh (EI546_14030).
- Acetate <=> Acetyl phosphate. ATP + Acetate <=> ADP + Acetyl phosphate (R00315, EC 2.7.2.1). Catalysed by acetate kinase: EI546_01290.
- Acetyl phosphate <=> Acetyl-CoA. Acetyl-CoA + Orthophosphate <=> CoA + Acetyl phosphate (R00230, EC 2.3.1.8). Catalysed by phosphate acetyltransferase: EI546_01285.
- Acetate <=> Acetyl-CoA. ATP + Acetate + CoA <=> AMP + Diphosphate + Acetyl-CoA (R00235, EC 6.2.1.1). Catalysed by acetyl-CoA synthetase: acs (EI546_15715).
- (2R)-3-Sulfolactate => 3-Sulfopyruvate. (2R)-3-Sulfolactate + NAD+ <=> 3-Sulfopyruvate + NADH + H+ (R07136, EC 1.1.1.37). Catalysed by malate dehydrogenase: mdh.
- D-Fructose 6-phosphate => D-Fructose 1,6-bisphosphate. ATP + D-Fructose 6-phosphate <=> ADP + D-Fructose 1,6-bisphosphate (R00756, EC 2.7.1.11). Catalysed by 6-phosphofructokinase 1: pfkA (EI546_15115).
- L-Serine => 5,10-Methylenetetrahydromethanopterin. L-Serine + 5,6,7,8-Tetrahydromethanopterin <=> 5,10-Methylenetetrahydromethanopterin + Glycine + H2O (R09099, EC 2.1.2.1). Catalysed by glycine hydroxymethyltransferase: EI546_06740.
- 2-Phospho-D-glycerate <=> 3-Phospho-D-glycerate (R01518, EC 5.4.2.12). Catalysed by 2,3-bisphosphoglycerate-independent phosphoglycerate mutase: EI546_05215.
- Trimethylamine => Trimethylamine N-oxide. Trimethylamine + NADPH + H+ + Oxygen <=> Trimethylamine N-oxide + NADP+ + H2O (R05623, EC 1.14.13.148). Catalysed by trimethylamine monooxygenase: EI546_10020.
